Organism: Arabidopsis lyrata
Source: PlantRegMap
Method: promoter scan with the factor's binding motif, no further support

Genes with the motif in their promoter (1031):
476835, 477180, 940281, 472179, 934426, 900732, 490642, 471060, 473452, 484077, 492851, 934306, 919392, 902462, 888624, 480904, 897215, 485459, 901868, 473675, 344440, 480041, 473243, 477409, 496814,
494356, 493319, 482406, 341522, 921962, 932514, 934611, 490018, 488326, 917661, 332328, 330043, 913525, 474039, 942983, 929678, 486567, 491087, 907432, 922921, 351631, 492710, 324226, 471862, 473787,
928480, 478524, 476359, 483115, 936770, 357916, 479289, 921905, 947396, 494217, 894282, 947468, 923084, 943180, 485604, 470743, 474192, 482086, 926897, 943052, 473451, 938648, 330701, 921240, 489199,
474199, 474040, 480131, 921882, 896869, 473197, 916399, 326666, 490828, 932077, 487679, 494096, 917039, 496205, 356484, 496970, 949022, 484387, 326204, 472493, 471023, 475149, 946999, 930906, 475272,
918482, 328341, 492702, 933094, 347758, 496396, 470644, 935996, 488913, 927120, 472265, 475824, 471750, 898723, 478029, 474065, 477581, 344248, 491934, 316895, 942438, 909785, 947294, 930393, 486924,
944513, 496317, 497286, 922976, 946877, 472562, 952122, 929130, 901596, 928760, 946739, 495414, 949703, 487214, 484372, 345035, 476847, 491608, 918530, 489175, 480480, 936993, 908256, 946428, 494437,
474168, 908631, 483511, 913489, 474050, 951997, 478215, 489024, 494587, 496841, 887637, 496566, 922860, 942896, 930978, 921207, 477019, 494784, 951529, 488873, 934499, 485125, 346189, 479577, 888858,
495531, 495082, 917681, 485380, 896754, 472236, 492647, 489377, 470153, 475048, 495081, 472886, 922152, 475592, 937661, 480888, 927433, 935985, 473114, 898745, 496029, 474725, 896265, 939599, 474099,
933363, 315734, 950302, 916274, 943056, 482518, 917675, 942850, 483497, 945606, 472158, 487179, 945197, 480678, 924207, 920694, 478227, 473579, 947195, 495204, 891774, 493912, 329582, 925062, 895934,
341690, 495679, 923303, 484390, 486001, 470898, 494414, 484575, 490852, 925191, 938598, 487253, 940882, 922745, 471761, 481413, 489939, 473345, 912851, 491605, 492170, 923494, 930762, 480906, 932382,
331081, 896890, 489460, 950681, 327107, 495977, 916113, 485697, 480522, 932859, 493654, 912122, 916062, 911036, 353606, 481677, 489756, 481728, 484882, 907803, 896274, 926326, 481881, 474241, 926389,
476670, 931091, 888563, 484403, 896934, 930502, 925636, 471048, 312968, 487995, 887400, 485945, 942584, 472420, 918683, 930135, 917385, 477082, 355565, 488757, 482837, 493219, 905826, 915685, 493259,
494005, 913127, 496549, 483630, 899434, 486422, 933010, 483649, 949927, 891342, 484140, 322516, 489818, 346267, 474549, 486758, 945969, 934409, 473569, 338258, 475721, 486086, 940513, 929032, 912336,
895098, 483610, 945361, 925158, 490939, 488781, 331952, 472221, 329002, 470420, 942415, 924788, 483550, 920552, 950836, 937577, 938640, 332172, 487801, 481927, 946698, 488037, 952255, 318939, 472977,
927989, 942209, 892834, 919325, 909043, 334284, 352417, 919773, 933524, 495283, 493010, 492203, 911073, 492932, 338612, 484807, 479783, 488247, 941774, 932762, 342410, 891516, 930346, 480768, 474449,
934466, 935472, 888168, 930012, 318717, 355153, 487123, 947023, 485276, 933695, 907595, 476671, 922631, 473645, 952483, 932364, 490386, 943173, 891219, 913045, 335308, 946902, 919332, 477399, 893609,
933034, 919585, 325480, 918244, 316746, 474479, 938368, 315014, 921997, 923437, 937181, 941861, 937428, 328304, 479741, 485029, 946346, 922964, 894865, 315784, 928493, 489985, 918702, 482160, 473910,
941494, 950015, 474539, 487015, 897428, 923470, 948071, 924912, 896632, 474559, 333028, 927383, 342373, 938599, 332399, 494220, 491690, 492327, 343288, 924268, 490168, 921743, 492862, 486375, 491344,
922269, 496067, 937247, 496254, 475986, 930711, 946906, 473066, 473972, 948270, 936787, 319771, 916997, 496088, 947798, 924611, 313543, 497437, 897235, 344026, 472646, 918938, 901671, 912339, 927453,
495692, 484478, 923419, 486056, 331754, 491315, 948458, 346222, 941887, 316771, 900014, 931494, 950114, 929307, 936128, 335550, 471938, 471835, 924762, 913104, 484938, 938800, 927930, 481481, 914738,
483478, 949105, 486728, 485282, 487372, 330375, 325399, 915616, 484825, 894629, 483267, 915936, 887835, 342232, 930243, 488248, 938899, 935204, 350085, 340899, 932342, 494262, 940223, 494917, 330713,
933138, 346509, 483321, 893726, 315894, 471972, 888175, 489259, 922806, 352144, 489752, 949017, 950321, 473344, 921812, 894938, 480914, 481488, 359596, 329832, 928561, 931036, 943255, 890243, 934233,
333010, 934916, 943349, 911943, 926090, 893355, 331396, 946972, 482113, 947400, 927841, 922689, 484088, 471529, 897748, 480794, 946641, 347590, 924719, 929024, 910452, 930958, 889098, 937701, 359335,
929907, 497212, 942587, 916358, 940649, 946991, 357601, 929535, 916914, 492161, 930113, 893763, 926144, 495045, 480301, 493014, 474613, 334843, 496680, 489669, 934425, 481325, 891001, 919411, 493692,
485659, 490401, 943982, 482088, 479490, 483090, 482417, 897855, 490911, 484430, 494683, 487624, 484160, 496077, 948902, 896773, 927009, 941840, 471394, 329757, 951151, 357001, 311317, 927081, 933851,
473118, 323502, 475984, 488160, 945147, 478229, 941316, 487140, 487778, 470229, 896999, 330904, 890951, 332082, 482747, 952068, 923932, 924738, 486646, 492686, 897654, 936340, 930186, 490054, 910534,
942756, 907642, 944399, 948687, 333689, 313733, 951618, 951549, 935990, 474790, 342141, 946588, 480210, 928331, 323036, 480558, 931224, 486528, 941552, 899891, 927808, 941403, 475906, 486890, 492868,
952262, 342637, 931204, 481623, 472504, 940633, 488419, 483863, 495021, 933800, 495706, 351666, 948858, 325438, 951752, 482526, 485820, 492279, 948017, 930123, 900954, 943830, 319134, 479703, 944176,
477695, 479367, 486566, 496675, 943386, 342751, 894891, 934520, 896150, 480553, 492432, 342502, 328856, 476194, 924211, 485255, 929366, 490329, 936039, 483966, 488176, 475059, 904671, 486909, 907577,
919507, 903774, 924364, 918888, 479281, 490869, 906822, 497409, 339407, 949038, 341828, 937600, 925138, 489560, 923698, 313807, 949131, 492904, 942683, 493194, 492473, 935896, 327275, 491411, 941786,
945747, 938556, 901152, 481048, 942013, 474117, 923996, 323821, 494462, 493662, 899129, 946513, 481052, 489585, 482131, 487674, 486112, 919100, 476065, 494100, 479342, 931310, 910368, 916304, 485369,
473716, 493483, 479481, 483433, 492269, 910034, 495005, 327322, 899595, 477473, 915743, 905988, 482026, 485553, 941869, 493689, 927996, 951622, 944709, 482033, 919535, 921344, 313246, 930498, 490049,
487083, 470228, 917747, 944128, 919690, 940990, 485985, 937256, 897017, 936100, 921472, 479485, 495025, 947011, 475445, 477568, 324152, 916405, 483498, 933643, 952212, 485913, 899961, 902707, 478032,
493888, 933471, 934070, 491044, 321633, 484586, 484057, 476308, 479456, 477834, 492374, 928729, 486615, 489266, 342718, 908089, 494155, 939900, 497430, 900244, 478525, 935637, 489493, 481314, 911335,
491316, 924696, 925680, 941423, 479115, 479232, 324953, 356389, 485881, 473680, 495515, 925392, 333107, 333043, 940457, 481138, 899717, 946935, 929220, 315769, 350453, 921086, 496925, 319814, 930364,
938658, 475428, 332986, 475538, 486400, 477791, 483274, 474420, 321591, 936852, 494366, 480819, 933725, 353523, 323241, 912222, 947071, 477978, 476192, 477358, 320708, 485340, 487108, 941093, 925309,
931800, 922812, 930828, 330452, 490893, 904048, 926415, 473774, 921768, 950657, 333188, 929041, 471578, 890806, 939100, 937750, 479822, 487191, 949597, 343951, 477206, 496741, 897212, 482407, 476226,
932271, 931240, 317378, 328673, 478759, 486501, 888203, 949360, 471616, 470488, 486857, 478001, 472619, 492021, 474415, 925635, 336703, 482721, 935440, 492806, 322000, 491167, 488831, 916182, 470554,
934496, 891524, 490643, 911475, 473492, 923620, 488411, 491863, 895175, 482921, 915998, 330001, 491165, 919978, 934316, 946140, 316818, 344097, 490316, 474248, 472276, 496014, 486373, 924899, 475861,
479864, 926782, 329610, 932972, 355547, 928862, 949379, 476558, 486254, 470953, 947470, 916651, 358000, 487089, 494254, 358254, 486913, 487431, 484347, 911159, 356474, 477400, 344448, 490628, 940071,
931483, 491983, 480234, 934404, 488610, 944727, 474728, 323005, 930461, 493835, 476163, 490336, 914885, 336456, 937338, 492685, 331329, 323655, 471351, 496649, 915897, 356363, 494278, 907953, 920906,
323521, 932181, 935973, 479805, 920105, 924848

Regulon: 944988 targets
